D-ribose degradation in Ascaris suum

Class: Carbohydrate metabolism. Proteins placed by automatic annotation (unreviewed entries).

Sub-pathway: D-ribose 5-phosphate from beta-D-ribopyranose
Step 2 of 2: ribokinase (EC 2.7.1.15). Genes: F1KYI9, F1L8T6, F1LA31
  D-ribose + ATP = D-ribose 5-phosphate + ADP + H(+) [RHEA:13697]
